A KEGG organism pathway
Organism: Echinicola vietnamensis (Prokaryotes > Bacteria > Bacteroidota > Echinicola)
The steps and any description are KEGG's general ones. This genome's genes are matched to them by orthology.

Reaction sequence 1
1) L-Methionine => S-Adenosyl-L-methionine. Orthophosphate + Diphosphate + S-Adenosyl-L-methionine <=> ATP + L-Methionine + H2O (R00177, EC 2.5.1.6). Catalysed by S-adenosylmethionine synthetase: Echvi_0694.
2) S-Adenosyl-L-methionine => S-Adenosyl-L-homocysteine. S-Adenosyl-L-methionine + DNA cytosine <=> S-Adenosyl-L-homocysteine + 5-Methylcytosine in DNA (R04858, EC 2.1.1.37). Catalysed by DNA (cytosine-5)-methyltransferase 1: Echvi_1984.
3) S-Adenosyl-L-homocysteine => L-Homocysteine. S-Adenosyl-L-homocysteine + H2O <=> Adenosine + L-Homocysteine (R00192, EC 3.13.2.1). Catalysed by adenosylhomocysteinase: Echvi_2430.
4) L-Serine + L-Homocysteine => L-Cystathionine. L-Serine + L-Homocysteine <=> L-Cystathionine + H2O (R01290, EC 4.2.1.22). Catalysed by cystathionine beta-synthase: Echvi_4660.

Reaction sequence 2 (genes listed for only part of it)
1) Tetrahydrofolate <=> 5,10-Methylenetetrahydrofolate. 5,10-Methylenetetrahydrofolate + Glycine + H2O <=> Tetrahydrofolate + L-Serine (R00945, EC 2.1.2.1). Catalysed by glycine hydroxymethyltransferase: Echvi_1188.
2) 5,10-Methylenetetrahydrofolate <=> 5,10-Methenyltetrahydrofolate. 5,10-Methylenetetrahydrofolate + NADP+ <=> 5,10-Methenyltetrahydrofolate + NADPH (R01220, EC 1.5.1.5). Catalysed by methylenetetrahydrofolate dehydrogenase (NADP+) / methenyltetrahydrofolate cyclohydrolase: Echvi_4643.
3) 5,10-Methenyltetrahydrofolate <=> 10-Formyltetrahydrofolate. 5,10-Methenyltetrahydrofolate + H2O <=> 10-Formyltetrahydrofolate + H+ (R01655, EC 3.5.4.9). Catalysed by methylenetetrahydrofolate dehydrogenase (NADP+) / methenyltetrahydrofolate cyclohydrolase: Echvi_4643.
4) 10-Formyltetrahydrofolate <=> Tetrahydrofolate. Reaction R00943. No gene is listed for this step.

Further reactions
* L-Cystathionine => L-Cysteine. L-Cystathionine + H2O <=> L-Cysteine + Ammonia + 2-Oxobutanoate (R01001, EC 4.4.1.1). Catalysed by cystathionine gamma-lyase: Echvi_2080.
* 5-Methyltetrahydrofolate <=> Tetrahydrofolate. 5-Methyltetrahydrofolate + L-Homocysteine <=> Tetrahydrofolate + L-Methionine (R00946, EC 2.1.1.13). Catalysed by 5-methyltetrahydrofolate--homocysteine methyltransferase: Echvi_3638, Echvi_3639.
* Tetrahydrofolate <=> 5,10-Methylenetetrahydrofolate. [Protein]-S8-aminomethyldihydrolipoyllysine + Tetrahydrofolate <=> Dihydrolipoylprotein + 5,10-Methylenetetrahydrofolate + Ammonia (R04125, EC 2.1.2.10). Catalysed by glycine cleavage system T protein (aminomethyltransferase): Echvi_0091.
* 5,10-Methylenetetrahydrofolate <=> Dihydrofolate. dUMP + 5,10-Methylenetetrahydrofolate <=> Dihydrofolate + dTMP (R02101, EC 2.1.1.45). Catalysed by thymidylate synthase: Echvi_2831.
* Dihydrofolate <=> Tetrahydrofolate. Tetrahydrofolate + NAD+ <=> Dihydrofolate + NADH + H+ (R00936, EC 1.5.1.3). Catalysed by dihydrofolate reductase: Echvi_2448.
* Dihydrofolate <=> Tetrahydrofolate. Tetrahydrofolate + NADP+ <=> Dihydrofolate + NADPH + H+ (R00939, EC 1.5.1.3). Catalysed by dihydrofolate reductase: Echvi_2448.
* 5,10-Methylenetetrahydrofolate => 5-Methyltetrahydrofolate. 5-Methyltetrahydrofolate + NAD+ <=> 5,10-Methylenetetrahydrofolate + NADH + H+ (R07168, EC 1.5.1.54). Catalysed by methylenetetrahydrofolate reductase (NADH): Echvi_3637.
* 5,10-Methenyltetrahydrofolate => Folinic acid. Folinic acid <=> 5,10-Methenyltetrahydrofolate + H2O (R02300, EC 2.1.2.10). Catalysed by glycine cleavage system T protein (aminomethyltransferase): Echvi_0091.
* Folinic acid => 5,10-Methenyltetrahydrofolate. ATP + Folinic acid + H+ <=> ADP + Orthophosphate + 5,10-Methenyltetrahydrofolate (R02301, EC 6.3.3.2). Catalysed by 5-formyltetrahydrofolate cyclo-ligase: Echvi_1511.
* 5,10-Methenyltetrahydrofolate => Tetrahydrofolate. 5'-Phosphoribosylglycinamide + 5,10-Methenyltetrahydrofolate + H2O <=> 5'-Phosphoribosyl-N-formylglycinamide + Tetrahydrofolate (R04326, EC 2.1.2.2). Catalysed by phosphoribosylglycinamide formyltransferase 1: Echvi_1470.
* 10-Formyltetrahydrofolate => Tetrahydrofolate. 10-Formyltetrahydrofolate + H2O <=> Formate + Tetrahydrofolate (R00944, EC 3.5.1.10). Catalysed by formyltetrahydrofolate deformylase: Echvi_1543.
* 10-Formyltetrahydrofolate <=> Tetrahydrofolate. 10-Formyltetrahydrofolate + 5'-Phosphoribosylglycinamide <=> Tetrahydrofolate + 5'-Phosphoribosyl-N-formylglycinamide (R04325, EC 2.1.2.2). Catalysed by phosphoribosylglycinamide formyltransferase 1: Echvi_1470.
* 10-Formyltetrahydrofolate <=> Tetrahydrofolate. 10-Formyltetrahydrofolate + 1-(5'-Phosphoribosyl)-5-amino-4-imidazolecarboxamide <=> Tetrahydrofolate + 1-(5'-Phosphoribosyl)-5-formamido-4-imidazolecarboxamide (R04560, EC 2.1.2.3). Catalysed by phosphoribosylaminoimidazolecarboxamide formyltransferase / IMP cyclohydrolase: Echvi_1469.
* Folate => Tetrahydrofolate. Tetrahydrofolate + 2 NAD+ <=> Folate + 2 NADH + 2 H+ (R00937, EC 1.5.1.3). Catalysed by dihydrofolate reductase: Echvi_2448.
* Folate => Tetrahydrofolate. Tetrahydrofolate + 2 NADP+ <=> Folate + 2 NADPH + 2 H+ (R00940, EC 1.5.1.3). Catalysed by dihydrofolate reductase: Echvi_2448.
* Folate <=> Dihydrofolate. Dihydrofolate + NAD+ <=> Folate + NADH + H+ (R02235, EC 1.5.1.3). Catalysed by dihydrofolate reductase: Echvi_2448.
* Folate <=> Dihydrofolate. Dihydrofolate + NADP+ <=> Folate + NADPH + H+ (R02236, EC 1.5.1.3). Catalysed by dihydrofolate reductase: Echvi_2448.

Other genes on the map
* Echvi_0744: glycine dehydrogenase, decarboxylating [K00281; EC 1.4.4.2]
* Echvi_0770: dihydrolipoamide dehydrogenase [K00382; EC 1.8.1.4]
* Echvi_4609: dihydrolipoamide dehydrogenase [K00382; EC 1.8.1.4]
* Echvi_4084: glycine cleavage system H protein [K02437]

The pathway described above: One carbon pool by folate - Echinicola vietnamensis
KEGG pathway evi00670
Class: Metabolism > Metabolism of cofactors and vitamins

Modules complete in this genome
* Tetrahydrofolate biosynthesis, GTP => THF (M00126)
* Methionine degradation (M00035)
* Cysteine biosynthesis, homocysteine + serine => cysteine (M00338)
* Glycine cleavage system (M00621)
